L-arginine biosynthesis in Volvox reticuliferus

Class: Amino-acid biosynthesis. Proteins placed by automatic annotation (unreviewed entries).

Sub-pathway: N(2)-acetyl-L-ornithine from L-glutamate
Step 1 of 4: amino-acid N-acetyltransferase (EC 2.3.1.1). Genes: Vretifemale_10552 (A0A8J4FRK0)
  L-glutamate + acetyl-CoA = N-acetyl-L-glutamate + CoA + H(+) [RHEA:24292]
Step 1 of 4: amino-acid N-acetyltransferase (EC 2.3.1.1); glutamate N-acetyltransferase (EC 2.3.1.35). Genes: Vretifemale_10156 (A0A8J4GCG1)
  L-glutamate + acetyl-CoA = N-acetyl-L-glutamate + CoA + H(+) [RHEA:24292]
  N(2)-acetyl-L-ornithine + L-glutamate = N-acetyl-L-glutamate + L-ornithine [RHEA:15349]
